Mycolic acid biosynthesis in Spinactinospora alkalitolerans

Class: Lipid metabolism. Proteins placed by automatic annotation (unreviewed entries).

Member: enoyl-[acyl-carrier-protein] reductase (NADH) (EC 1.3.1.9). Genes: HDA32_002008 (A0A852TSG8)
  a 2,3-saturated acyl-[ACP] + NAD(+) = a (2E)-enoyl-[ACP] + NADH + H(+) [RHEA:10240]
